Organism: Zea mays CML322
Source: MaizeGDB_E2P2_CML322 E2P2 pathway table (computationally predicted pathway/genome database)

Reactions in order:
1. glycerone phosphate + NAD(P)H + H+ => sn-glycerol 3-phosphate + NAD(P)+ (EC 1.1.1.94)
   no enzyme is linked to this step in the database
2. an acyl-[acyl-carrier protein] + sn-glycerol 3-phosphate => a 2-lysophosphatidate + a soluble [acyl-carrier protein] (EC 2.3.1.15)
   enzyme: glycerol-3-phosphate 1-O-acyltransferase, encoded by Zm00025ab005740, Zm00025ab025820, Zm00025ab050130, Zm00025ab057880, Zm00025ab065080, Zm00025ab119240, Zm00025ab131180, Zm00025ab141750, Zm00025ab152910, Zm00025ab164960, Zm00025ab179280, Zm00025ab233590, Zm00025ab300840, Zm00025ab335510, Zm00025ab360800, Zm00025ab364850, Zm00025ab372760, Zm00025ab411570
3. a 2-lysophosphatidate + an acyl-[acyl-carrier protein] => a phosphatidate + a soluble [acyl-carrier protein] (EC 2.3.1.51)
   enzyme: 1-acylglycerol-3-phosphate O-acyltransferase, encoded by Zm00025ab106390, Zm00025ab118530, Zm00025ab156910, Zm00025ab172310, Zm00025ab229330, Zm00025ab303200
4. CTP + a phosphatidate + H+ => a CDP-diacylglycerol + diphosphate (EC 2.7.7.41)
   enzyme: phosphatidate cytidylyltransferase, encoded by Zm00025ab014730, Zm00025ab101130, Zm00025ab209560, Zm00025ab216960, Zm00025ab239730, Zm00025ab291740, Zm00025ab384470

Genes (31): Zm00025ab005740, Zm00025ab025820, Zm00025ab050130, Zm00025ab057880, Zm00025ab065080, Zm00025ab119240, Zm00025ab131180, Zm00025ab141750, Zm00025ab152910, Zm00025ab164960, Zm00025ab179280, Zm00025ab233590, Zm00025ab300840, Zm00025ab335510, Zm00025ab360800, Zm00025ab364850, Zm00025ab372760, Zm00025ab411570, Zm00025ab106390, Zm00025ab118530, Zm00025ab156910, Zm00025ab172310, Zm00025ab229330, Zm00025ab303200, Zm00025ab014730, Zm00025ab101130, Zm00025ab209560, Zm00025ab216960, Zm00025ab239730, Zm00025ab291740, Zm00025ab384470

The pathway described above is: CDP-diacylglycerol biosynthesis II

Identifier: PWY0-1319
Pathway class: CDP-diacylglycerol Biosynthesis
Part of: phosphatidylglycerol biosynthesis I (plastidic)
Linked pathways: glycerone phosphate -> glycolysis I (from glucose 6-phosphate); a CDP-diacylglycerol -> cardiolipin biosynthesis I -> phosphatidylserine and phosphatidylethanolamine biosynthesis I
Evidence in the reference record: experimental

Summary (from the reference record of this pathway):
This pathway occurs in the plastid. It supplies CDP-diacylglycerol for phosphatidylglycerol biosynthesis. Plastid envelop and thylakoid membranes are predominated by glycolipids. Phosphatidylglycerol is the the only phospholipid found in chloroplast thylakoids, and is critical for the structural and functional integrity of the thylakoid membranes. Note that this pathway is different from CDP-diacylglycerol biosynthesis I. For the two acyl transfer reactions, the acyl donors are acyl-ACP, not acyl-CoA. In this pathway, phosphatidylglycerol is assembled de novo from the newly synthesized fatty acids (acyl-ACPs) within the plastid. It is also referred as the prokaryotic pathway. In Arabidopsis, this pathway accounts for about 85% of phosphatidylglycerol in the plastid.
